Purine biosynthesis in Sediminibacterium TEGAF015

Genome GCF_025997995.1 (Bacteroidota); 16 of 20 orthologous groups present.

- PurF, Glutamine phosphoribosylpyrophosphate amidotransferase (COG0034; EC 2.4.2.14): TEGAF0_RS10870 (WP_264898219.1, 615 aa)
  5-phospho-beta-D-ribosylamine + L-glutamate + diphosphate = 5-phospho-alpha-D-ribose 1-diphosphate + L-glutamine + H2O
- PurD, Phosphoribosylamine-glycine ligase (COG0151; EC 6.3.4.13): TEGAF0_RS08030 (WP_264897575.1, 428 aa)
  5-phospho-beta-D-ribosylamine + glycine + ATP = N(1)-(5-phospho-beta-D-ribosyl)glycinamide + ADP + phosphate + H(+)
- PurN, Folate-dependent phosphoribosylglycinamide formyltransferase (COG0299; EC 2.1.2.2): TEGAF0_RS08630 (WP_264897763.1, 192 aa)
  N(1)-(5-phospho-beta-D-ribosyl)glycinamide + (6R)-10-formyltetrahydrofolate = N(2)-formyl-N(1)-(5-phospho-beta-D-ribosyl)glycinamide + (6S)-5,6,7,8-tetrahydrofolate + H(+)
- PurL1, Phosphoribosylformylglycinamidine (FGAM) synthase, synthetase domain (COG0046; EC 6.3.5.3): TEGAF0_RS00345 (WP_264899132.1, 735 aa)
  N(2)-formyl-N(1)-(5-phospho-beta-D-ribosyl)glycinamide + L-glutamine + ATP + H2O = 2-formamido-N(1)-(5-O-phospho-beta-D-ribosyl)acetamidine + L-glutamate + ADP + phosphate + H(+)
- PurL2, Phosphoribosylformylglycinamidine (FGAM) synthase, glutamine amidotransferase domain (COG0047; EC 6.3.5.3): TEGAF0_RS07085 (WP_264897279.1, 219 aa)
  N(2)-formyl-N(1)-(5-phospho-beta-D-ribosyl)glycinamide + L-glutamine + ATP + H2O = 2-formamido-N(1)-(5-O-phospho-beta-D-ribosyl)acetamidine + L-glutamate + ADP + phosphate + H(+)
- PurS, Phosphoribosylformylglycinamidine (FGAM) synthase, PurS subunit (COG1828; EC 6.3.5.3): TEGAF0_RS00725 (WP_264899244.1, 82 aa)
  N(2)-formyl-N(1)-(5-phospho-beta-D-ribosyl)glycinamide + L-glutamine + ATP + H2O = 2-formamido-N(1)-(5-O-phospho-beta-D-ribosyl)acetamidine + L-glutamate + ADP + phosphate + H(+)
- PurM, Phosphoribosylaminoimidazole (AIR) synthetase (COG0150; EC 6.3.3.1): TEGAF0_RS01130 (WP_264899356.1, 393 aa)
  2-formamido-N(1)-(5-O-phospho-beta-D-ribosyl)acetamidine + ATP = 5-amino-1-(5-phospho-beta-D-ribosyl)imidazole + ADP + phosphate + H(+)
- PurK, Phosphoribosylaminoimidazole carboxylase (NCAIR synthetase) (COG0026; EC 6.3.4.18): TEGAF0_RS02100 (WP_264899667.1, 373 aa)
  5-amino-1-(5-phospho-beta-D-ribosyl)imidazole + hydrogencarbonate + ATP = 5-carboxyamino-1-(5-phospho-D-ribosyl)imidazole + ADP + phosphate + 2 H(+)
- PurE, Phosphoribosylcarboxyaminoimidazole (NCAIR) mutase (COG0041; EC 5.4.99.18): TEGAF0_RS01835 (WP_264899581.1, 172 aa)
  5-carboxyamino-1-(5-phospho-D-ribosyl)imidazole + H(+) = 5-amino-1-(5-phospho-D-ribosyl)imidazole-4-carboxylate
- PurC, Phosphoribosylaminoimidazole-succinocarboxamide (SAICAR) synthase (COG0152; EC 6.3.2.6): TEGAF0_RS05195 (WP_264900634.1, 308 aa)
  5-amino-1-(5-phospho-D-ribosyl)imidazole-4-carboxylate + L-aspartate + ATP = (2S)-2-[5-amino-1-(5-phospho-beta-D-ribosyl)imidazole-4-carboxamido]succinate + ADP + phosphate + 2 H(+)
- PurB, Adenylosuccinate lyase (COG0015; EC 4.3.2.2): TEGAF0_RS03900 (WP_264900225.1, 448 aa)
  (1) N(6)-(1,2-dicarboxyethyl)-AMP = fumarate + AMP. (2) (2S)-2-[5-amino-1-(5-phospho-beta-D-ribosyl)imidazole-4-carboxamido]succinate = 5-amino-1-(5-phospho-beta-D-ribosyl)imidazole-4-carboxamide + fumarate
- PurH, Phosphoribosylaminoimidazolecarboxamide formyltransferase (AICAR transformylase) (COG0138; EC 2.1.2.3): TEGAF0_RS11430 (WP_264898358.1, 497 aa)
  (6R)-10-formyltetrahydrofolate + 5-amino-1-(5-phospho-beta-D-ribosyl)imidazole-4-carboxamide = 5-formamido-1-(5-phospho-D-ribosyl)imidazole-4-carboxamide + (6S)-5,6,7,8-tetrahydrofolate
- PurA, Adenylosuccinate synthase (COG0104; EC 6.3.4.4): TEGAF0_RS07750 (WP_264897485.1, 420 aa)
  IMP + L-aspartate + GTP = N(6)-(1,2-dicarboxyethyl)-AMP + GDP + phosphate + 2 H(+)
- GuaB, IMP dehydrogenase/GMP reductase (COG0516; EC 1.1.1.205): TEGAF0_RS07015 (WP_264897256.1, 499 aa)
  IMP + NAD(+) + H2O = XMP + NADH + H(+)
- GuaA1, GMP synthase, glutamine amidotransferase domain (COG0518; EC 6.3.5.2): TEGAF0_RS04995 (WP_264900559.1, 278 aa), TEGAF0_RS05720 (WP_264900776.1, 511 aa), TEGAF0_RS06710 (WP_264901106.1, 233 aa)
  XMP + L-glutamine + ATP + H2O = GMP + L-glutamate + AMP + diphosphate + 2 H(+)
- GuaA2, GMP synthase, PP-ATPase domain/subunit (COG0519; EC 6.3.5.2): TEGAF0_RS05720 (WP_264900776.1, 511 aa)
  XMP + L-glutamine + ATP + H2O = GMP + L-glutamate + AMP + diphosphate + 2 H(+)
Not found in this genome: PurT (COG0027), PurU (COG0788), PurP (COG1759), PurO (COG3363)
